Organism: Prauserella sediminis. Proteins placed by automatic annotation (unreviewed entries).

Sub-pathway: L-serine from 3-phospho-D-glycerate
Step 1 of 3: phosphoglycerate dehydrogenase (EC 1.1.1.95); 2-oxoglutarate reductase (EC 1.1.1.399). Genes: FB384_000394 (A0A839XDX7)
  (2R)-3-phosphoglycerate + NAD(+) = 3-phosphooxypyruvate + NADH + H(+) [RHEA:12641]
  (R)-2-hydroxyglutarate + NAD(+) = 2-oxoglutarate + NADH + H(+) [RHEA:49612]
Step 2 of 3: phosphoserine transaminase (EC 2.6.1.52). Genes: serC (FB384_002400, A0A839XU12)
  O-phospho-L-serine + 2-oxoglutarate = 3-phosphooxypyruvate + L-glutamate [RHEA:14329]
  4-(phosphooxy)-L-threonine + 2-oxoglutarate = (R)-3-hydroxy-2-oxo-4-phosphooxybutanoate + L-glutamate [RHEA:16573]
Step 3 of 3: phosphoserine phosphatase (EC 3.1.3.3). Genes: FB384_000244 (A0A839XDI5)
  O-phospho-L-serine + H2O = L-serine + phosphate [RHEA:21208]
  O-phospho-D-serine + H2O = D-serine + phosphate [RHEA:24873]

Pathway: L-serine biosynthesis (amino-acid biosynthesis) in Prauserella sediminis.
